N-acetylmuramate degradation in Myroides indicus

Class: Amino-sugar metabolism. Proteins placed by automatic annotation (unreviewed entries).

Member: N-acetylmuramic acid 6-phosphate etherase (EC 4.2.1.126). Genes: murQ (C8P70_11564, A0A4R7F3A5)
  N-acetyl-D-muramate 6-phosphate + H2O = N-acetyl-D-glucosamine 6-phosphate + (R)-lactate [RHEA:26410]
